# Amino acid metabolism > amino acid degradation > branched-chain amino acids > valine > 3-hydroxyisobutyrate dehydrogenase (HDH)

Organism: Manihot esculenta
Source: MapMan bin assignment (MapMan store resource 540)

Genes assigned to this bin (1):
- manes.14g124100

Identifier: 4.6.7.6.1
Parent bin: Amino acid metabolism > amino acid degradation > branched-chain amino acids > valine
